# RNA processing > pre-mRNA splicing > spliceosome-associated non-snRNP MOS4-associated complex (MAC)

Organism: Brassica rapa
Source: MapMan bin assignment (PLAZA 5.0)

RNA processing > pre-mRNA splicing > spliceosome-associated non-snRNP MOS4-associated complex (MAC) > core components (12):
- BraA01t03699Z
- BraA01t03826Z
- BraA03t14046Z
- BraA04t18067Z
- BraA05t20162Z
- BraA05t21994Z
- BraA06t23855Z
- BraA08t35347Z
- BraA08t35589Z
- BraA09t37388Z
- BraA09t40438Z
- BraA10t42562Z

RNA processing > pre-mRNA splicing > spliceosome-associated non-snRNP MOS4-associated complex (MAC) > associated components (19):
BraA01t02270Z, BraA04t17800Z, BraA07t31796Z, BraA01t01193Z, BraA02t07133Z, BraA05t21429Z, BraA05t21310Z, BraA07t29777Z, BraA08t35476Z, BraA04t17136Z, BraA02t08811Z, BraA05t21923Z, BraA05t19706Z, BraA07t28219Z, BraA08t33504Z, BraA02t09242Z, BraA04t18425Z, BraA04t17138Z, BraA06t23941Z

RNA processing > pre-mRNA splicing > spliceosome-associated non-snRNP MOS4-associated complex (MAC) > recruitment to spliceosome (2):
- BraA03t15094Z
- BraA08t33849Z

Identifier: 16.2.5
Parent bin: RNA processing > pre-mRNA splicing
Child terms with annotated genes: RNA processing > pre-mRNA splicing > spliceosome-associated non-snRNP MOS4-associated complex (MAC) > core components (12); RNA processing > pre-mRNA splicing > spliceosome-associated non-snRNP MOS4-associated complex (MAC) > associated components (19); RNA processing > pre-mRNA splicing > spliceosome-associated non-snRNP MOS4-associated complex (MAC) > recruitment to spliceosome (2)
